Gemmobacter-aquarius (paromita98/RECONSTRUCTION-OF-GENOME-SCALE-METABOLIC-MODEL): MUC-GLYCAN DEG
Organism: Paragemmobacter aquarius
54 reactions and 3 genes.

1. chitobiose N-acetylglucosaminohydrolase (rxn00016_c0), EC 3.2.1.52, 3.2.1.29, 3.2.1.30
   H2O + Chitobiose => 2 N-Acetyl-D-glucosamine  (cytosol)

2. Galactosylglycerol galactohydrolase (rxn00819_c0), EC 3.2.1.22
   H2O + Galactosylglycerol => Glycerol + Galactose  (cytosol)
   Genes: NZ_CP028918_1_216300_214366

3. 3-O-alpha-D-Galactosyl-1D-myo-inositol galactohydrolase (rxn00890_c0), EC 3.2.1.22
   H2O + Galactinol => Galactose + L-Inositol  (cytosol)
   Genes: NZ_CP028918_1_216300_214366

4. Epimelibiose galactohydrolase (rxn00977_c0), EC 3.2.1.22
   H2O + Epimelibiose => Galactose + D-Mannose  (cytosol)
   Genes: NZ_CP028918_1_216300_214366

5. glycosyl hydrolase family 35 protein (rxn01228_c0), EC 3.2.1.23
   H2O + Lactose-6-phosphate => Phosphate + LACT  (cytosol)
   Genes: NZ_CP028918_1_1676882_1675578 or NZ_CP028918_1_211900_210083

6. Lactose galactohydrolase (rxn00816_c0), EC 3.2.1.23
   H2O + LACT => D-Glucose + Galactose  (cytosol)
   Genes: NZ_CP028918_1_1676882_1675578 or NZ_CP028918_1_211900_210083

7. Lactose galactohydrolase (rxn15230_c0), EC 3.2.1.23
   H2O + LACT => Galactose + ALPHA-D-GLUCOSE  (cytosol)
   Genes: NZ_CP028918_1_1676882_1675578 or NZ_CP028918_1_211900_210083

8. Lactose galactohydrolase (rxn32517_c0), EC 3.2.1.23
   H2O + LACT => beta D-Galactose + ALPHA-D-GLUCOSE  (cytosol)
   Genes: NZ_CP028918_1_1676882_1675578 or NZ_CP028918_1_211900_210083

9. Lactase (rxn38052_c0), EC 3.2.1.23
   H2O + LACT => beta-D-Glucose + beta D-Galactose  (cytosol)
   Genes: NZ_CP028918_1_1676882_1675578 or NZ_CP028918_1_211900_210083

10. Melibiitol galactohydrolase (rxn02093_c0), EC 3.2.1.22
   H2O + Melibiitol => Sorbitol + Galactose  (cytosol)
   Genes: NZ_CP028918_1_216300_214366

11. a-galactosidase (stachyose) (rxn02596_c0), EC 3.2.1.22
   H2O + Stachyose => Galactose + Melitose  (cytosol)
   Genes: NZ_CP028918_1_216300_214366

12. Raffinose galactohydrolase (rxn00818_c0), EC 3.2.1.22
   H2O + Melitose => Sucrose + Galactose  (cytosol)
   Genes: NZ_CP028918_1_216300_214366

13. Raffinose galactohydrolase (rxn15140_c0), EC 3.2.1.22
   H2O + Melitose => Sucrose + beta D-Galactose  (cytosol)
   Genes: NZ_CP028918_1_216300_214366

14. Raffinose galactohydrolase (rxn15141_c0), EC 3.2.1.22
   H2O + Melitose => Sucrose + alpha-D-Galactose  (cytosol)
   Genes: NZ_CP028918_1_216300_214366

15. alpha-galactosidase, putative / melibiase, putative / alpha-D-galactoside galactohydrolase, putative (rxn02822_c0), EC 3.2.1.22
   H2O + Digalactosylceramide <=> Galactose + Cerebroside  (cytosol)
   Genes: NZ_CP028918_1_216300_214366

16. alpha-galactosidase, putative / melibiase, putative / alpha-D-galactoside galactohydrolase, putative (rxn06701_c0), EC 3.2.1.22
   H2O + DGDG <=> Galactose + MGDG  (cytosol)
   Genes: NZ_CP028918_1_216300_214366

17. glycosyl hydrolase family 35 protein (rxn06751_c0), EC 3.2.1.23
   H2O + GM1 <=> Galactose + GM2  (cytosol)
   Genes: NZ_CP028918_1_1676882_1675578 or NZ_CP028918_1_211900_210083

18. N-Acetyl-D-galactosaminyl-(N-acetylneuraminyl)-D-galactosyl-D- glucosylceramide N-acetylhexosaminohydrolase (rxn06737_c0), EC 3.2.1.52, 3.2.1.29, 3.2.1.30
   H2O + GM2 => N-Acetyl-D-chondrosamine + GM3  (cytosol)

19. N-Acetyl-D-galactosaminyl-(N-acetylneuraminyl)-D-galactosyl-D- glucosylceramide N-acetylhexosaminohydrolase (rxn15478_c0), EC 3.2.1.52, 3.2.1.29, 3.2.1.30
   H2O + GM2 => GM3 + N-Acetyl-beta-D-galactosamine  (cytosol)

20. Trihexosylceramide N-acetylhexosaminohydrolase (rxn02922_c0), EC 3.2.1.52, 3.2.1.29, 3.2.1.30
   H2O + Globoside => N-Acetyl-D-chondrosamine + Trihexosylceramide  (cytosol)

21. 3-Ketolactose galactohydrolase (rxn03273_c0), EC 3.2.1.23
   H2O + 3-Ketolactose => beta-D-Glucose + 3-Keto-beta-D-galactose  (cytosol)
   Genes: NZ_CP028918_1_1676882_1675578 or NZ_CP028918_1_211900_210083

22. Gal-beta1->3GalNAc-beta1->4Gal-beta1->4Glc-beta1->1'Cer galactohydrolase (rxn03462_c0), EC 3.2.1.23
   H2O + GA1 => Galactose + GA2  (cytosol)
   Genes: NZ_CP028918_1_1676882_1675578 or NZ_CP028918_1_211900_210083

23. beta-D-Galactosyl-1,4-beta-D-glucosylceramide N-acetylhexosaminohydrolase (rxn02495_c0), EC 3.2.1.52, 3.2.1.29, 3.2.1.30
   H2O + GA2 => LacCer + N-Acetyl-D-chondrosamine  (cytosol)

24. beta-D-Galactosyl-1,4-beta-D-glucosylceramide galactohydrolase (rxn02409_c0), EC 3.2.1.23
   H2O + LacCer => Glucocerebroside + beta D-Galactose  (cytosol)
   Genes: NZ_CP028918_1_1676882_1675578 or NZ_CP028918_1_211900_210083

25. beta-D-Galactosyl-1,4-beta-D-glucosylceramide galactohydrolase (rxn11567_c0), EC 3.2.1.23
   H2O + LacCer => Galactose + Glucocerebroside  (cytosol)
   Genes: NZ_CP028918_1_1676882_1675578 or NZ_CP028918_1_211900_210083

26. R06099 (rxn15402_c0), EC 3.2.1.23
   H2O + LacCer => Glucocerebroside + alpha-D-Galactose  (cytosol)
   Genes: NZ_CP028918_1_1676882_1675578 or NZ_CP028918_1_211900_210083

27. beta-D-Galactosyl-1,4-beta-D-glucosylceramide N-acetylhexosaminohydrolase (rxn15406_c0), EC 3.2.1.52, 3.2.1.29, 3.2.1.30
   H2O + GA2 => LacCer + N-Acetyl-beta-D-galactosamine  (cytosol)

28. rxn03838 (rxn03838_c0), EC 3.2.1.22
   H2O + Manninotriose => Galactose + Melibiose  (cytosol)
   Genes: NZ_CP028918_1_216300_214366

29. melibiose galactohydrolase (rxn00817_c0), EC 3.2.1.22
   H2O + Melibiose => D-Glucose + Galactose  (cytosol)
   Genes: NZ_CP028918_1_216300_214366

30. alpha-D-galactosidase (rxn15138_c0), EC 3.2.1.22
   H2O + Melibiose => beta-D-Glucose + alpha-D-Galactose  (cytosol)
   Genes: NZ_CP028918_1_216300_214366

31. melibiose galactohydrolase (rxn15139_c0), EC 3.2.1.22
   H2O + Melibiose => ALPHA-D-GLUCOSE + alpha-D-Galactose  (cytosol)
   Genes: NZ_CP028918_1_216300_214366

32. Digalactosylceramide galactohydrolase (rxn11587_c0), EC 3.2.1.22
   H2O + Digalactosylceramide => Galactose + Cerebroside  (cytosol)
   Genes: NZ_CP028918_1_216300_214366

33. Digalactosyl-diacylglycerol galactohydrolase (rxn11609_c0), EC 3.2.1.22
   H2O + DGDG => Galactose + MGDG  (cytosol)
   Genes: NZ_CP028918_1_216300_214366

34. D-Galactosyl-N-acetyl-D-galactosaminyl-(N-acetylneuraminyl)-D- galactosyl-D-glucosylceramide galactohydrolase (rxn11612_c0), EC 3.2.1.23
   H2O + GM1 => Galactose + GM2  (cytosol)
   Genes: NZ_CP028918_1_1676882_1675578 or NZ_CP028918_1_211900_210083

35. chitobiose N-acetylglucosaminohydrolase (rxn15005_c0), EC 3.2.1.52, 3.2.1.29, 3.2.1.30
   H2O + Chitobiose => 2 N-Acetyl-beta-D-glucosamine  (cytosol)

36. Galactosylglycerol galactohydrolase (rxn15142_c0), EC 3.2.1.22
   H2O + Galactosylglycerol => Glycerol + beta D-Galactose  (cytosol)
   Genes: NZ_CP028918_1_216300_214366

37. Galactosylglycerol galactohydrolase (rxn15143_c0), EC 3.2.1.22
   H2O + Galactosylglycerol => Glycerol + alpha-D-Galactose  (cytosol)
   Genes: NZ_CP028918_1_216300_214366

38. 1-alpha-D-Galactosyl-myo-inositol galactohydrolase (rxn15152_c0), EC 3.2.1.22
   H2O + Galactinol => L-Inositol + beta D-Galactose  (cytosol)
   Genes: NZ_CP028918_1_216300_214366

39. 1-alpha-D-Galactosyl-myo-inositol galactohydrolase (rxn15153_c0), EC 3.2.1.22
   H2O + Galactinol => L-Inositol + alpha-D-Galactose  (cytosol)
   Genes: NZ_CP028918_1_216300_214366

40. Epimelibiose galactohydrolase (rxn15179_c0), EC 3.2.1.22
   H2O + Epimelibiose => alpha-D-Galactose + ALPHA-D-MANNOSE  (cytosol)
   Genes: NZ_CP028918_1_216300_214366

41. Melibiitol galactohydrolase (rxn15379_c0), EC 3.2.1.22
   H2O + Melibiitol => Sorbitol + beta D-Galactose  (cytosol)
   Genes: NZ_CP028918_1_216300_214366

42. Melibiitol galactohydrolase (rxn15380_c0), EC 3.2.1.22
   H2O + Melibiitol => Sorbitol + alpha-D-Galactose  (cytosol)
   Genes: NZ_CP028918_1_216300_214366

43. R03634 (rxn15417_c0), EC 3.2.1.22
   H2O + Stachyose => Melitose + beta D-Galactose  (cytosol)
   Genes: NZ_CP028918_1_216300_214366

44. R03634 (rxn15418_c0), EC 3.2.1.22
   H2O + Stachyose => Melitose + alpha-D-Galactose  (cytosol)
   Genes: NZ_CP028918_1_216300_214366

45. Digalactosylceramide galactohydrolase (rxn15444_c0), EC 3.2.1.22
   H2O + Digalactosylceramide => beta D-Galactose + Cerebroside  (cytosol)
   Genes: NZ_CP028918_1_216300_214366

46. Digalactosylceramide galactohydrolase (rxn15445_c0), EC 3.2.1.22
   H2O + Digalactosylceramide => Cerebroside + alpha-D-Galactose  (cytosol)
   Genes: NZ_CP028918_1_216300_214366

47. Trihexosylceramide N-acetylhexosaminohydrolase (rxn15451_c0), EC 3.2.1.52, 3.2.1.29, 3.2.1.30
   H2O + Globoside => Trihexosylceramide + N-Acetyl-beta-D-galactosamine  (cytosol)

48. Digalactosyl-diacylglycerol galactohydrolase (rxn15468_c0), EC 3.2.1.22
   H2O + 2,3-Di-O-acyl-1-O-(6-O-alpha-D-galactosyl-beta-D-galactosyl)-D- glycerol => beta D-Galactose + MGDG  (cytosol)
   Genes: NZ_CP028918_1_216300_214366

49. Digalactosyl-diacylglycerol galactohydrolase (rxn15469_c0), EC 3.2.1.22
   H2O + 2,3-Di-O-acyl-1-O-(6-O-alpha-D-galactosyl-beta-D-galactosyl)-D- glycerol => MGDG + alpha-D-Galactose  (cytosol)
   Genes: NZ_CP028918_1_216300_214366

50. D-Galactosyl-N-acetyl-D-galactosaminyl-(N-acetylneuraminyl)-D- galactosyl-D-glucosylceramide galactohydrolase (rxn15483_c0), EC 3.2.1.23
   H2O + GM1 => beta D-Galactose + GM2  (cytosol)
   Genes: NZ_CP028918_1_1676882_1675578 or NZ_CP028918_1_211900_210083

51. D-Galactosyl-N-acetyl-D-galactosaminyl-(N-acetylneuraminyl)-D- galactosyl-D-glucosylceramide galactohydrolase (rxn15484_c0), EC 3.2.1.23
   H2O + GM1 => GM2 + alpha-D-Galactose  (cytosol)
   Genes: NZ_CP028918_1_1676882_1675578 or NZ_CP028918_1_211900_210083

52. Gal-beta1->3GalNAc-beta1->4Gal-beta1->4Glc-beta1->1'Cer galactohydrolase (rxn15513_c0), EC 3.2.1.23
   H2O + GA1 => beta D-Galactose + GA2  (cytosol)
   Genes: NZ_CP028918_1_1676882_1675578 or NZ_CP028918_1_211900_210083

53. Gal-beta1->3GalNAc-beta1->4Gal-beta1->4Glc-beta1->1'Cer galactohydrolase (rxn15514_c0), EC 3.2.1.23
   H2O + GA1 => GA2 + alpha-D-Galactose  (cytosol)
   Genes: NZ_CP028918_1_1676882_1675578 or NZ_CP028918_1_211900_210083

54. R05549 (rxn15541_c0), EC 3.2.1.22
   H2O + Manninotriose => Melibiose + alpha-D-Galactose  (cytosol)
   Genes: NZ_CP028918_1_216300_214366